Glycogen biosynthesis in Mesorhizobium tamadayense

Class: Glycan biosynthesis. Proteins placed by automatic annotation (unreviewed entries).

Member: glucose-1-phosphate adenylyltransferase (EC 2.7.7.27). Genes: glgC (EH240_24695, A0A3P3F9V7)
  alpha-D-glucose 1-phosphate + ATP + H(+) = ADP-alpha-D-glucose + diphosphate [RHEA:12120]
Member: starch synthase (EC 2.4.1.21). Genes: glgA (EH240_24690, A0A3P3FB86)
  [(1->4)-alpha-D-glucosyl](n) + ADP-alpha-D-glucose = [(1->4)-alpha-D-glucosyl](n+1) + ADP + H(+) [RHEA:18189]
Other members. Genes: glgB (EH240_24700, A0A3P3F9V0)
